Glycine, serine, alanine, and threonine metabolism in Dehalobacterium formicoaceticum DMC
Subsystem of AGORA2 Dehalobacterium formicoaceticum DMC, a genome-scale metabolic model of Dehalobacterium formicoaceticum DMC, version 2.01. It holds 14 reactions and 19 genes.

1. aspartate kinase, irreversible (ASPKi)
   L-aspartate + ATP -> 4-Phospho-L-aspartate + ADP  (cytosol)
   Genes: CEQ75_RS12960 or CEQ75_RS12860

2. aspartate-semialdehyde dehydrogenase (ASAD), EC 1.2.1.11
   L-Aspartate 4-semialdehyde + Nicotinamide adenine dinucleotide phosphate + hydrogenphosphate <-> 4-Phospho-L-aspartate + proton + Nicotinamide adenine dinucleotide phosphate - reduced  (cytosol)
   Genes: CEQ75_RS15435

3. glycine hydroxymethyltransferase (GHMT2)
   L-serine + 5,6,7,8-Tetrahydrofolate -> Glycine + Water + 5,10-Methylenetetrahydrofolate  (cytosol)
   Genes: CEQ75_RS04625

4. glycine-cleavage complex (GCCa), EC 1.4.4.2
   Glycine + proton + Lipoylprotein -> S-Aminomethyldihydrolipoylprotein + Carbon dioxide  (cytosol)
   Genes: CEQ75_RS17425 or CEQ75_RS17430

5. glycine cleavage complex (GCCb), EC 2.1.2.10
   S-Aminomethyldihydrolipoylprotein + 5,6,7,8-Tetrahydrofolate -> Dihydrolipolprotein + 5,10-Methylenetetrahydrofolate + Ammonium  (cytosol)
   Genes: CEQ75_RS17440 and CEQ75_RS17435

6. glycine-cleavage complex (GCCc), EC 1.8.1.4
   Dihydrolipolprotein + Nicotinamide adenine dinucleotide -> proton + Lipoylprotein + Nicotinamide adenine dinucleotide - reduced  (cytosol)
   Genes: (CEQ75_RS11430 or CEQ75_RS17420 or CEQ75_RS09695) or (unknown gene and CEQ75_RS17435) or (CEQ75_RS17425 and CEQ75_RS17430 and CEQ75_RS17435)

7. homoserine dehydrogenase (NADH) (HSDx), EC 1.1.1.3
   L-homoserine + Nicotinamide adenine dinucleotide <-> L-Aspartate 4-semialdehyde + proton + Nicotinamide adenine dinucleotide - reduced  (cytosol)
   Genes: CEQ75_RS12850

8. homoserine dehydrogenase (NADPH) (HSDy), EC 1.1.1.3
   L-homoserine + Nicotinamide adenine dinucleotide phosphate <-> L-Aspartate 4-semialdehyde + proton + Nicotinamide adenine dinucleotide phosphate - reduced  (cytosol)
   Genes: CEQ75_RS12850

9. homoserine kinase (HSK), EC 2.7.1.39
   ATP + L-homoserine -> ADP + proton + O-phosphonato-L-homoserine(2-)  (cytosol)
   Genes: CEQ75_RS12855

10. Threonine Synthase (THRS), EC 4.2.3.1
   Water + O-phosphonato-L-homoserine(2-) -> hydrogenphosphate + L-threonine  (cytosol)
   Genes: CEQ75_RS07730

11. 3-Phospho-D-glycerateNAD+ 2-oxidoreductase (PGCDr), EC 1.1.1.95
   3-Phospho-D-glycerate + Nicotinamide adenine dinucleotide <-> 3-phosphonatooxypyruvate(3-) + proton + Nicotinamide adenine dinucleotide - reduced  (cytosol)
   Genes: CEQ75_RS12345

12. Phosphoserine Transaminase (PSERT), EC 2.6.1.52
   3-phosphonatooxypyruvate(3-) + L-glutamate -> 2-Oxoglutarate + O-Phospho-L-serine  (cytosol)
   Genes: CEQ75_RS01975

13. sarcosine oxidase (SARCOX), EC 1.5.3.1
   Water + O2 + Sarcosine -> formaldehyde + Glycine + Hydrogen peroxide  (cytosol)
   Genes: (CEQ75_RS08645 or CEQ75_RS08640) and unknown gene

14. serine-pyruvate aminotransferase (SPTc), EC 2.6.1.51
   Pyruvate + L-serine <-> L-alanine + 3-hydroxypyruvate  (cytosol)
   Genes: unknown gene and CEQ75_RS02040